# Sphingolipid metabolism - Serratia rhizosphaerae
KEGG pathway srhz00600
Organism: Serratia rhizosphaerae (Prokaryotes > Bacteria > Enterobacteria > Serratia)
Projected from a reference pathway through KEGG orthologs, so not all of it need apply to this organism.
Class: Metabolism > Lipid metabolism

## Reactions
  Palmitoyl-CoA => 3-Dehydrosphinganine. Palmitoyl-CoA + L-Serine <=> 3-Dehydrosphinganine + CoA + CO2 (R01281, EC 2.3.1.50). Catalysed by serine palmitoyltransferase: FO014_13745.
  3-Dehydrosphinganine => Oxidized ceramide. 3-Dehydrosphinganine + Acyl-CoA <=> Oxidized ceramide + CoA (R13552, EC 2.3.1.-). Catalysed by bacterial ceramide synthase: FO014_13765.
  Oxidized ceramide <=> Dihydroceramide (R13564, EC 1.-.-.-). Catalysed by ceramide reductase: FO014_13755.
  Digalactosylceramide => Galactosylceramide. Digalactosylceramide + H2O <=> Galactosylceramide + D-Galactose (R04019, EC 3.2.1.22). Catalysed by alpha-galactosidase: FO014_06665.
  Sulfatide => Galactosylceramide. Sulfatide + H2O <=> Galactosylceramide + Sulfate (R04856, EC 3.1.6.1). Catalysed by arylsulfatase: FO014_07125.
  Lactosylceramide => Glucosylceramide. Lactosylceramide + H2O <=> Glucosylceramide + D-Galactose (R03355, EC 3.2.1.23). Catalysed by beta-galactosidase: FO014_05260.
  Gangliotriaosylceramide-II3 sulfate => Lactosylceramide sulfate. Gangliotriaosylceramide-II3 sulfate + H2O <=> Lactosylceramide sulfate + N-Acetyl-D-galactosamine (R12963, EC 3.2.1.52). Catalysed by hexosaminidase: FO014_04180, FO014_07715.
  Globoside => alpha-D-Galactosyl-(1->4)-beta-D-galactosyl-(1->4)-beta-D-glucosyl-(1<->1)-ceramide. alpha-D-Galactosyl-(1->4)-beta-D-galactosyl-(1->4)-beta-D-glucosyl-(1<->1)-ceramide + N-Acetyl-D-galactosamine <=> Globoside + H2O (R04184, EC 3.2.1.52). Catalysed by hexosaminidase: FO014_04180, FO014_07715.
  alpha-D-Galactosyl-(1->4)-beta-D-galactosyl-(1->4)-beta-D-glucosyl-(1<->1)-ceramide => Lactosylceramide. alpha-D-Galactosyl-(1->4)-beta-D-galactosyl-(1->4)-beta-D-glucosyl-(1<->1)-ceramide + H2O <=> D-Galactose + Lactosylceramide (R03618, EC 3.2.1.22). Catalysed by alpha-galactosidase: FO014_06665.
  N-Acetyl-D-galactosaminyl-(N-acetylneuraminyl)-D-galactosyl-D-glucosylceramide => GM3. N-Acetyl-D-galactosaminyl-(N-acetylneuraminyl)-D-galactosyl-D-glucosylceramide + H2O <=> GM3 + N-Acetyl-D-galactosamine (R04586, EC 3.2.1.52). Catalysed by hexosaminidase: FO014_04180, FO014_07715.
  GA2 => Lactosylceramide. GA2 + H2O <=> Lactosylceramide + N-Acetyl-D-galactosamine (R03492, EC 3.2.1.52). Catalysed by hexosaminidase: FO014_04180, FO014_07715.
